(R)-pantothenate biosynthesis in Gossypium lobatum

Class: Cofactor biosynthesis. Proteins placed by automatic annotation (unreviewed entries).

Sub-pathway: (R)-pantoate from 3-methyl-2-oxobutanoate
Step 1 of 2: 3-methyl-2-oxobutanoate hydroxymethyltransferase (EC 2.1.2.11). Genes: Golob_012489 (A0A7J8LLH1), Golob_012490 (A0A7J8LLJ4), Golob_013379 (A0A7J8LP91)
  (6R)-5,10-methylene-5,6,7,8-tetrahydrofolate + 3-methyl-2-oxobutanoate + H2O = 2-dehydropantoate + (6S)-5,6,7,8-tetrahydrofolate [RHEA:11824]
